Organism: Methylosinus trichosporium OB3b. Proteins placed by automatic annotation (unreviewed entries).

Sub-pathway: GDP-L-fucose from GDP-alpha-D-mannose
Step 2 of 2: GDP-L-fucose synthase (EC 1.1.1.271). Genes: fcl (CQW49_14215, A0A2D2D5Z5)
  GDP-beta-L-fucose + NADP(+) = GDP-4-dehydro-alpha-D-rhamnose + NADPH + H(+) [RHEA:18885]

Pathway: GDP-L-fucose biosynthesis via de novo pathway (nucleotide-sugar biosynthesis) in Methylosinus trichosporium OB3b.
